Protein processing in endoplasmic reticulum - Hippocampus comes (tiger tail seahorse)
KEGG pathway hcq04141
Organism: Hippocampus comes (tiger tail seahorse) (Eukaryotes > Animals > Fishes > other Teleostei)
Derived from the reference map by orthology, which does not show that the pathway is active here.
Class: Genetic Information Processing > Folding, sorting and degradation

Interactions and regulation (reference wiring, genes placed by orthology):
sec13/sec31b/sec31a binds sec23a group (sec23a, sec23b, sec24d, sec24c, sec24a, sec24b) and sar1ab/sar1b.
preb activates sar1ab/sar1b.
ero1b activates p4hb group (p4hb, pdia4, pdia6, txndc5).
bcap31 binds the complex of ssr1 group (ssr1, ssr2, ssr3, ssr4, 109522672 [SSR1]) + sec61a1a/sec61b/sec61g.
svip inhibits ubxn1 group (ubxn1, ubxn4, ubxn2a, ubxn6, nsfl1c) and nploc4.
svip binds vcp.
ubxn1 group binds vcp.
nploc4 binds vcp and ufd1l.
eif2ak3 activates eif2s1b by phosphorylation.
eif2ak3 activates nfe2l2a.
eif2s1b activates atf4a/atf4b.
atf4a/atf4b activates ddit3.
ddit3 inhibits bcl2b.
nfe2l2a activates ddit3.
wfs1a/wfs1b inhibits atf6/atf6b.
atf6/atf6b activates ddit3.
ern2/ern1 activates traf2b/109510598 [TRAF2]/109517693 [TRAF2] and xbp1.
traf2b/109510598 [TRAF2]/109517693 [TRAF2] activates map3k5/109523559 [MAP3K5].
map3k5/109523559 [MAP3K5] activates map2k7.
map2k7 activates mapk8a group (mapk8a, mapk8b, mapk9, mapk10).
xbp1 activates ddit3.
bcl2b inhibits bax/109508060 [BAX]/109508612 [BAX].
bax/109508060 [BAX]/109508612 [BAX] activates capn1/109516162 [CAPN2].

Genes:
ost4 (109513244): dolichyl-diphosphooligosaccharide---protein glycosyltransferase subunit 4 [K00730]
mogs (109511469): mannosyl-oligosaccharide glucosidase [K01228; EC 3.2.1.106]
man1a2 (109510052): mannosyl-oligosaccharide 1,2-alpha-mannosidase IB [K01230; EC 3.2.1.113]
109515390: mannosyl-oligosaccharide alpha-1,2-mannosidase [K01230; EC 3.2.1.113]
man1a1 (109523542): mannosyl-oligosaccharide 1,2-alpha-mannosidase IA [K01230; EC 3.2.1.113]
capn1 (109506946): calpain-1 catalytic subunit-like [K01367; EC 3.4.22.52]
ngly1 (109518651): peptide-N4-(N-acetyl-beta-glucosaminyl)asparagine amidase [K01456; EC 3.5.1.52]
109508060: apoptosis regulator BAX-like [K02159]
109508612: apoptosis regulator BAX-like isoform X1 [K02159]
bax (109519324): apoptosis regulator BAX [K02159]
bcl2b (109521170): apoptosis regulator Bcl-2-like [K02161]
skp1 (109515642): S-phase kinase-associated protein 1 [K03094]
109510598: TNF receptor-associated factor 2-like isoform X1 [K03173; EC 2.3.2.27]
109517693: TNF receptor-associated factor 2-like [K03173; EC 2.3.2.27]
traf2b (109520405): TNF receptor-associated factor 2-like isoform X1 [K03173; EC 2.3.2.27]
eif2s1b (109508013): eukaryotic translation initiation factor 2 subunit 1 [K03237]
hspa8b (109518447): heat shock cognate 71 kDa protein-like [K03283]
hspa8 (109519592): heat shock cognate 71 kDa protein [K03283]
109524867: heat shock 70 kDa protein 1-like [K03283]
109525038: heat shock 70 kDa protein 1-like [K03283]
109525065: heat shock 70 kDa protein 1-like [K03283]
109525669: heat shock cognate 71 kDa protein-like [K03283]
109528316: heat shock 70 kDa protein 1 [K03283]
cul1 (109530293): cullin-1 [K03347]
109516162: calpain-2 catalytic subunit-like [K03853; EC 3.4.22.53]
rbx1 (109514860): E3 ubiquitin-protein ligase RBX1 [K03868; EC 2.3.2.32]
hsp90ab1 (109508010): heat shock protein HSP 90-beta isoform X1 [K04079]
hsp90aa1.1 (109531013): heat shock protein HSP 90-alpha 1 [K04079]
109531014: heat shock protein HSP 90-alpha-like [K04079]
atf4a (109511289): cyclic AMP-dependent transcription factor ATF-4 isoform X1 [K04374]
atf4b (109520247): cyclic AMP-dependent transcription factor ATF-4-like isoform X1 [K04374]
109523559: LOW QUALITY PROTEIN: mitogen-activated protein kinase kinase kinase 5-like [K04426; EC 2.7.11.25]
map3k5 (109528311): mitogen-activated protein kinase kinase kinase 5 isoform X1 [K04426; EC 2.7.11.25]
map2k7 (109511101): dual specificity mitogen-activated protein kinase kinase 7 isoform X1 [K04431; EC 2.7.12.2]
mapk8a (109512691): mitogen-activated protein kinase 8-like isoform X1 [K04440; EC 2.7.11.24]
mapk8b (109513124): mitogen-activated protein kinase 8 isoform X1 [K04440; EC 2.7.11.24]
mapk9 (109518742): mitogen-activated protein kinase 9-like isoform X1 [K04440; EC 2.7.11.24]
mapk10 (109523612): mitogen-activated protein kinase 10 isoform X1 [K04440; EC 2.7.11.24]
ddit3 (109510628): DNA damage-inducible transcript 3 protein isoform X1 [K04452]
ubqln4 (109531607): ubiquilin [K04523]
ube2j2 (109522636): ubiquitin-conjugating enzyme E2 J2 isoform X1 [K04554; EC 2.3.2.23]
ube2g2 (109515179): ubiquitin-conjugating enzyme E2 G2 isoform X1 [K04555; EC 2.3.2.23]
ssr4 (109528437): translocon-associated protein subunit delta [K04571]
ganabb (109515877): mannosyl-oligosaccharide alpha-1,3-glucosidase [K05546; EC 3.2.1.207]
nfe2l2a (109507863): nuclear factor erythroid 2-related factor 2 [K05638]
109510111: ubiquitin-conjugating enzyme E2 D4-like [K06689; EC 2.3.2.23]
109524322: ubiquitin-conjugating enzyme E2 D2 [K06689; EC 2.3.2.23]
ube2d4 (109525059): ubiquitin-conjugating enzyme E2 D4 isoform X1 [K06689; EC 2.3.2.23]
109528152: ubiquitin-conjugating enzyme E2 D2-like [K06689; EC 2.3.2.23]
109529299: ubiquitin-conjugating enzyme E2-17 kDa-like [K06689; EC 2.3.2.23]
stt3b (109516367): dolichyl-diphosphooligosaccharide--protein glycosyltransferase subunit STT3B [K07151; EC 2.4.99.18]
stt3a (109531141): dolichyl-diphosphooligosaccharide--protein glycosyltransferase subunit STT3A [K07151; EC 2.4.99.18]
sec61g (109515573): protein transport protein SEC61 subunit gamma and related proteins [K07342]
mbtps2 (109524711): S2P endopeptidase [K07765; EC 3.4.24.85]
sar1ab (109512384): GTP-binding protein SAR1b-like isoform X1 [K07953; EC 3.6.5.-]
sar1b (109517549): GTP-binding protein SAR1b [K07953; EC 3.6.5.-]
canx (109516549): calnexin isoform X1 [K08054]
109508264: protein disulfide-isomerase A3-like isoform X1 [K08056; EC 5.3.4.1]
pdia3 (109518243): protein disulfide-isomerase A3 [K08056; EC 5.3.4.1]
109507439: calreticulin-like [K08057]
109525234: calreticulin-like [K08057]
109532019: calreticulin-like [K08057]
prkcsh (109519347): glucosidase 2 subunit beta isoform X1 [K08288]
mbtps1 (109530407): membrane-bound transcription factor site-1 protease [K08653; EC 3.4.21.112]
ern2 (109511384): serine/threonine-protein kinase/endoribonuclease IRE1-like isoform X1 [K08852; EC 2.7.11.1, 3.1.26.-]
ern1 (109522743): serine/threonine-protein kinase/endoribonuclease IRE1 [K08852; EC 2.7.11.1, 3.1.26.-]
eif2ak3 (109511559): eukaryotic translation initiation factor 2-alpha kinase 3 [K08860; EC 2.7.11.1]
xbp1 (109513466): LOW QUALITY PROTEIN: X-box-binding protein 1 [K09027]
atf6b (109515145): cyclic AMP-dependent transcription factor ATF-6 beta [K09049]
atf6 (109532062): cyclic AMP-dependent transcription factor ATF-6 alpha isoform X1 [K09054]
sec61b (109515464): protein transport protein SEC61 subunit beta [K09481]
hspa4l (109516095): heat shock protein 110kDa [K09485]
hyou1 (109519594): hypoxia up-regulated 1 [K09486]
hsp90b1 (109522987): heat shock protein 90kDa beta [K09487]
hspa5 (109521641): 78 kDa glucose-regulated protein [K09490; EC 5.6.1.10]
dnaja1 (109519904): DnaJ homolog subfamily A member 1 [K09502]
dnaja2a (109519719): DnaJ homolog subfamily A member 2 [K09503]
dnaja2b (109531089): DnaJ homolog subfamily A member 2 [K09503]
dnajb1b (109527516): dnaJ homolog subfamily B member 1 [K09507]
dnajb2 (109523304): DnaJ homolog subfamily B member 2 [K09508]
dnajb11 (109514541): DnaJ homolog subfamily B member 11 [K09517]
dnajc1 (109518872): DnaJ homolog subfamily C member 1 [K09521]
dnajc3b (109508439): DnaJ homolog subfamily C member 3 [K09523]
dnajc3a (109523389): DnaJ homolog subfamily C member 3 [K09523]
dnajc5aa (109512940): dnaJ homolog subfamily C member 5-like [K09525]
dnajc5gb (109517388): dnaJ homolog subfamily C member 5-like isoform X1 [K09525]
dnajc10 (109517029): DnaJ homolog subfamily C member 10 [K09530; EC 1.8.4.-]
sec63 (109531759): translocation protein SEC63 [K09540]
cryaa (109514771): crystallin, alpha A [K09541]
109517903: alpha-crystallin B chain-like [K09542]
hspb6 (109525660): heat shock protein beta-6 [K09542]
bag1 (109520599): BCL2-associated athanogene 1 [K09555]
bag2 (109516156): BCL2-associated athanogene 2 [K09556]
stub1 (109526532): E3 ubiquitin-protein ligase CHIP [K09561; EC 2.3.2.27]
hspbp1 (109514856): hsp70-interacting protein [K09562]
p4hb (109527456): protein disulfide-isomerase [K09580; EC 5.3.4.1]
pdia4 (109519167): protein disulfide-isomerase A4 [K09582; EC 5.3.4.1]
pdia6 (109516802): protein disulfide-isomerase A6 [K09584; EC 5.3.4.1]
lman1 (109523574): protein ERGIC-53 [K10080]
lman2 (109524306): vesicular integral-membrane protein VIP36 isoform X1 [K10082]
edem1 (109510656): ER degradation-enhancing alpha-mannosidase-like protein 1 [K10084]
edem2 (109526471): ER degradation-enhancing alpha-mannosidase-like protein 2 isoform X1 [K10085]
109522871: ER degradation-enhancing alpha-mannosidase-like protein 3 [K10086]
109527940: ER degradation-enhancing alpha-mannosidase-like protein 3 isoform X1 [K10086]
edem3 (109529715): ER degradation-enhancing alpha-mannosidase-like protein 3 [K10086]
os9 (109522428): protein OS-9 isoform X1 [K10088]
fbxo2 (109521568): F-box only protein 2-like [K10099]
109512957: F-box only protein 6-like [K10100]
109523427: ubiquitin-conjugating enzyme E2 G1-like isoform X1 [K10575; EC 2.3.2.23]
109525071: ubiquitin-conjugating enzyme E2 G1-like isoform X1 [K10575; EC 2.3.2.23]
ube2g1a (109531130): ubiquitin-conjugating enzyme E2 G1 [K10575; EC 2.3.2.23]
ube2j1 (109516764): ubiquitin-conjugating enzyme E2 J1 isoform X1 [K10578; EC 2.3.2.23]
ube4b (109526614): ubiquitin conjugation factor E4 B isoform X1 [K10597; EC 2.3.2.27]
syvn1 (109515781): E3 ubiquitin-protein ligase synoviolin [K10601; EC 2.3.2.27]
amfr (109528749): E3 ubiquitin-protein ligase AMFR isoform X1 [K10636; EC 2.3.2.36]
marchf6 (109511805): E3 ubiquitin-protein ligase MARCH6 [K10661; EC 2.3.2.27]
rnf5 (109516365): E3 ubiquitin-protein ligase RNF5-like isoform X1 [K10666; EC 2.3.2.27]
rnf185 (109517165): E3 ubiquitin-protein ligase RNF185 isoform X1 [K10666; EC 2.3.2.27]
rad23ab (109525230): UV excision repair protein RAD23 homolog B-like [K10839]
rad23b (109528114): UV excision repair protein RAD23 homolog B-like [K10839]
rad23aa (109530036): UV excision repair protein RAD23 homolog A [K10839]
sec61a1a (109522621): protein transport protein Sec61 subunit alpha-like 1 [K10956]
ero1b (109527614): ERO1-like protein beta [K10976; EC 1.8.4.-]
derl1 (109529693): Derlin-1 [K11519]
uggt1 (109517346): UDP-glucose:glycoprotein glucosyltransferase [K11718; EC 2.4.1.-]
uggt2 (109523375): UDP-glucose:glycoprotein glucosyltransferase [K11718; EC 2.4.1.-]
atxn3 (109515998): ataxin-3-like isoform X1 [K11863; EC 3.4.22.-]
sec62 (109507354): translocation protein SEC62 [K12275]
rpn1 (109522212): dolichyl-diphosphooligosaccharide--protein glycosyltransferase subunit 1 isoform X1 [K12666]
109509559: dolichyl-diphosphooligosaccharide---protein glycosyltransferase subunit 2 (ribophorin II) [K12667]
rpn2 (109521597): dolichyl-diphosphooligosaccharide--protein glycosyltransferase subunit 2 isoform X1 [K12667]
dad1 (109515504): dolichyl-diphosphooligosaccharide--protein glycosyltransferase subunit DAD1 [K12668]
ddost (109528411): dolichyl-diphosphooligosaccharide--protein glycosyltransferase 48 kDa subunit [K12670]
109522672: translocon-associated protein subunit alpha [K13249]
ssr1 (109527570): translocon-associated protein subunit alpha [K13249]
ssr2 (109514629): translocon-associated protein subunit beta [K13250]
ssr3 (109512915): translocon-associated protein subunit gamma [K13251]
vcp (109514108): transitional endoplasmic reticulum ATPase [K13525]
yod1 (109507280): ubiquitin thioesterase OTU1 [K13719; EC 3.1.2.-]
txndc5 (109519175): thioredoxin domain-containing protein 5 [K13984; EC 5.3.4.1]
derl2 (109511707): Derlin-2/3 [K13989]
ckap4 (109523671): cytoskeleton-associated protein 4 [K13999]
rrbp1a (109516159): ribosome-binding protein 1 [K14000]
preb (109521896): prolactin regulatory element-binding protein [K14003]
sec13 (109510321): protein transport protein SEC13 [K14004]
sec31b (109522615): protein transport protein SEC31 [K14005]
sec31a (109529127): protein transport protein SEC31 [K14005]
sec23a (109520903): protein transport protein SEC23 [K14006]
sec23b (109527453): protein transport protein SEC23 [K14006]
sec24d (109507034): protein transport protein SEC24 [K14007]
sec24c (109512858): protein transport protein SEC24 [K14007]
sec24a (109516778): protein transport protein SEC24 [K14007]
sec24b (109529090): protein transport protein SEC24 [K14007]
erlec1 (109516220): endoplasmic reticulum lectin 1 [K14008]
bcap31 (109510444): B-cell receptor-associated protein 31 [K14009]
tram1 (109513698): translocating chain-associated membrane protein 1 [K14010]
109528564: translocating chain-associated membrane protein 1 [K14010]
ubxn6 (109532159): UBX domain-containing protein 6 [K14011]
nsfl1c (109514086): UBX domain-containing protein 1 [K14012]
svip (109507532): small VCP/p97-interacting protein [K14014]
nploc4 (109518589): nuclear protein localization protein 4 homolog [K14015]
ufd1l (109527024): ubiquitin fusion degradation protein 1 homolog [K14016]
plaa (109511864): phospholipase A-2-activating protein [K14018]
wfs1a (109511429): wolfamin [K14020]
wfs1b (109524358): wolfamin [K14020]
selenos (109529802): selenoprotein S [K14025]
sel1l (109509695): SEL1 protein [K14026]
herpud1 (109520725): homocysteine-responsive endoplasmic reticulum-resident ubiquitin-like domain member 1 protein [K14027]
tusc3 (109519939): dolichyl-diphosphooligosaccharide---protein glycosyltransferase subunit MAGT1/TUSC3 [K19478]
109522836: dolichyl-diphosphooligosaccharide---protein glycosyltransferase subunit MAGT1/TUSC3 [K19478]
man1b1a (109527092): endoplasmic reticulum mannosyl-oligosaccharide 1,2-alpha-mannosidase isoform X1 [K23741; EC 3.2.1.209]
ubxn1 (109515845): UBX domain-containing protein 1/4 [K24348]
ubxn4 (109519259): UBX domain-containing protein 1/4 [K24348]
ubxn2a (109507211): UBX domain-containing protein 2A [K24349]
ostc (109507022): oligosaccharyltransferase complex subunit OSTC [K26501]
tmem258 (109507592): transmembrane protein 258 [K26502]
krtcap2 (109521106): keratinocyte-associated protein 2 isoform X1 [K28202]
